Pyruvate metabolism in Kordiimonas gwangyangensis DSM 19435 JCM 12864
Subsystem of EMBL GEMs Kordiimonas gwangyangensis DSM 19435 JCM 12864, a genome-scale metabolic model of Kordiimonas gwangyangensis DSM 19435 JCM 12864. It holds 9 reactions and 9 genes.
The model file names no subsystems; reactions are grouped by the subsystem or pathway that their identifiers have in BiGG, VMH, KEGG or MetaCyc, so a group may be only a fragment of its pathway.

reaction | equation | compartment | EC | gene rule | PMID
Acetate kinase | Acetate + ATP <-> Acetyl phosphate + ADP | cytosol | 2.7.2.15 | WP_020400368.1 | -
Acetyl-CoA synthetase | Acetate + ATP + Coenzyme A -> Acetyl-CoA + AMP + Diphosphate | cytosol | 6.2.1.1 | WP_020400116.1 or WP_020401158.1 | -
Acetaldehyde dehydrogenase (acetylating) | Acetaldehyde + Coenzyme A + Nicotinamide adenine dinucleotide <-> Acetyl-CoA + H+ + Nicotinamide adenine dinucleotide - reduced | cytosol | 1.2.1.10 | WP_020398627.1 | -
Aldose reductase (acetol) | Acetol + H+ + Nicotinamide adenine dinucleotide phosphate - reduced -> (S)-Propane-1,2-diol + Nicotinamide adenine dinucleotide phosphate | cytosol | - | - | -
D-Lactaldehyde NAD+ oxidoreductase (glutathione-formylating) | Reduced glutathione + D-Lactaldehyde + Nicotinamide adenine dinucleotide <-> H+ + (R)-S-Lactoylglutathione + Nicotinamide adenine dinucleotide - reduced | cytosol | - | WP_020401216.1 | -
Sodium transport out via ABC system | ATP [cytosol] + H2O [cytosol] + Sodium [cytosol] -> ADP [cytosol] + H+ [cytosol] + Phosphate [cytosol] + Sodium [extracellular space] | several | 3.6.3.15, 3.6.3.7 | WP_020399293.1 and WP_020399294.1 | -
Oxaloacetate decarboxylase | H+ + Oxaloacetate -> CO2 + Pyruvate | cytosol | 4.1.1.3 | WP_020401435.1 | -
Alcohol dehydrogenase  reverse rxn  acetaldehyde   ethanol | Acetaldehyde + H+ + Nicotinamide adenine dinucleotide - reduced -> Ethanol + Nicotinamide adenine dinucleotide | cytosol | 1.1.1.71 | WP_020399265.1 | -
Alcohol dehydrogenase (ethanol) | Ethanol + Nicotinamide adenine dinucleotide <-> Acetaldehyde + H+ + Nicotinamide adenine dinucleotide - reduced | cytosol | 1.1.1.71 | WP_020399265.1 or WP_020401216.1 | -

Genes: WP_020398627.1, WP_020400368.1, WP_020400116.1, WP_020401158.1, WP_020399265.1, WP_020401216.1, WP_020399293.1, WP_020399294.1, WP_020401435.1